Vancomycin resistance - Kluyvera cryocrescens
KEGG pathway kcy01502
Organism: Kluyvera cryocrescens (Prokaryotes > Bacteria > Enterobacteria > Kluyvera)
Projected from a reference pathway through KEGG orthologs, so not all of it need apply to this organism.
Class: Human Diseases > Drug resistance: antimicrobial

[Genes]
* ddlA (RIN60_17820): D-alanine--D-alanine ligase [K01921; EC 6.3.2.4]
* RIN60_18970: D-alanine--D-alanine ligase [K01921; EC 6.3.2.4]
* dadX (RIN60_09500): catabolic alanine racemase DadX [K01775; EC 5.1.1.1]
* alr (RIN60_21080): alanine racemase [K01775; EC 5.1.1.1]
* murF (RIN60_19000): UDP-N-acetylmuramoyl-tripeptide--D-alanyl-D-alanine ligase [K01929; EC 6.3.2.10]
* mraY (RIN60_18995): phospho-N-acetylmuramoyl-pentapeptide-transferase [K01000; EC 2.7.8.13]
* murG (RIN60_18980): undecaprenyldiphospho-muramoylpentapeptide beta-N-acetylglucosaminyltransferase [K02563; EC 2.4.1.227]
